Organism: Sinorhizobium americanum. Proteins placed by automatic annotation (unreviewed entries).

Sub-pathway: xanthine from guanine
Step 1 of 1: guanine deaminase (EC 3.5.4.3). Genes: guaD (SAMCFNEI73_Ch2728, A0A1L3LPI7), guaD (SAMCFNEI73_pC0890, A0A1L3LX08)
  guanine + H2O + H(+) = xanthine + NH4(+) [RHEA:14665]

Pathway: guanine degradation (purine metabolism) in Sinorhizobium americanum.
